Glycine biosynthesis in Paenibacillus pasadenensis

Class: Amino-acid biosynthesis. Proteins placed by automatic annotation (unreviewed entries).

Sub-pathway: glycine from L-serine
Step 1 of 1: glycine hydroxymethyltransferase (EC 2.1.2.1). Genes: glyA (B8V81_0500, A0A2N5NDH1)
  (6R)-5,10-methylene-5,6,7,8-tetrahydrofolate + glycine + H2O = (6S)-5,6,7,8-tetrahydrofolate + L-serine [RHEA:15481]
